ecModel_batch (Yeast-Species-GEMs, ec_Tetrapisispora_blattae_GEM): Cysteine and methionine metabolism
Organism: Henningerozyma blattae
62 reactions and 32 genes.

1. 2-oxo-4-methyl-3-carboxypentanoate decarboxylation (r_0029), EC 2.6.1.42
   (2S)-2-isopropyl-3-oxosuccinate + H+ => 4-methyl-2-oxopentanoate + CO2  (cytoplasm)
   Genes: BAT2

2. leucine transaminase (reversible) (r_0699_REV), EC 2.6.1.42
   4-methyl-2-oxopentanoate + L-glutamate => 2-oxoglutarate + L-leucine  (cytoplasm)
   Genes: BAT2

3. isoleucine transaminase (r_0663), EC 2.6.1.42
   2-oxoglutarate + L-isoleucine => (S)-3-methyl-2-oxopentanoate + L-glutamate  (cytoplasm)
   Genes: BAT2

4. isoleucine transaminase (reversible) (r_0663_REV), EC 2.6.1.42
   (S)-3-methyl-2-oxopentanoate + L-glutamate => 2-oxoglutarate + L-isoleucine  (cytoplasm)
   Genes: BAT2

5. leucine transaminase (r_0699), EC 2.6.1.42
   2-oxoglutarate + L-leucine => 4-methyl-2-oxopentanoate + L-glutamate  (cytoplasm)
   Genes: BAT2

6. 2-aminoadipate transaminase (r_0018), EC 2.6.1.39, 2.6.1.57, 2.6.1.7
   2-oxoadipic acid + L-glutamate => 2-oxoglutarate + L-2-aminoadipate  (cytoplasm)
   Genes: YER152C

7. valine transaminase (r_1087), EC 2.6.1.42
   2-oxoglutarate + L-valine => 3-methyl-2-oxobutanoate + L-glutamate  (cytoplasm)
   Genes: BAT2

8. valine transaminase (reversible) (r_1087_REV), EC 2.6.1.42
   3-methyl-2-oxobutanoate + L-glutamate => 2-oxoglutarate + L-valine  (cytoplasm)
   Genes: BAT2

9. 2-aminoadipate transaminase (reversible) (r_0018_REV), EC 2.6.1.39, 2.6.1.57, 2.6.1.7
   2-oxoglutarate + L-2-aminoadipate => 2-oxoadipic acid + L-glutamate  (cytoplasm)
   Genes: YER152C

10. gamma-glutamylcysteine synthetase (r_0460), EC 6.3.2.2
   ATP + L-cysteine + L-glutamate => ADP + H+ + L-gamma-glutamyl-L-cysteine + phosphate  (cytoplasm)
   Genes: GSH1

11. glutathione synthetase (No1) (r_0485No1)
   ATP + L-gamma-glutamyl-L-cysteine + L-glycine + 2.1368e-05 prot_I2GVW1 => ADP + glutathione + H+ + phosphate  (cytoplasm)
   Genes: GSH2

12. aspartate transaminase (reversible) (arm) (arm_r_0216_REV)
   L-glutamate + oxaloacetate => pmet_r_0216_REV  (cytoplasm)
   Genes: AAT2 or AAT1

13. aspartate transaminase (reversible) (No1) (r_0216_REVNo1)
   4.8393e-07 prot_I2H048 + pmet_r_0216_REV => 2-oxoglutarate + L-aspartate  (cytoplasm)
   Genes: AAT2

14. aspartate transaminase (arm) (arm_r_0216)
   2-oxoglutarate + L-aspartate => pmet_r_0216  (cytoplasm)
   Genes: AAT2 or AAT1

15. aspartate transaminase (No1) (r_0216No1)
   pmet_r_0216 + 8.6266e-07 prot_I2H048 => L-glutamate + oxaloacetate  (cytoplasm)
   Genes: AAT2

16. malate dehydrogenase, cytoplasmic (reversible) (r_0714_REV), EC 1.1.1.37
   H+ + NADH + oxaloacetate => (S)-malate + NAD  (cytoplasm)
   Genes: MDH2

17. malate dehydrogenase, cytoplasmic (r_0714), EC 1.1.1.37
   (S)-malate + NAD => H+ + NADH + oxaloacetate  (cytoplasm)
   Genes: MDH2

18. aspartate transaminase (No2) (r_0216No2)
   pmet_r_0216 + 8.6266e-07 prot_I2H8S6 => L-glutamate + oxaloacetate  (cytoplasm)
   Genes: AAT1

19. L-erythro-4-hydroxyglutamate:2-oxoglutarate aminotransferase (No1) (r_0681No1)
   2-oxoglutarate + erythro-4-hydroxy-L-glutamic acid + 8.6266e-07 prot_I2H048 => 4-hydroxy-2-oxoglutarate + L-glutamate  (cytoplasm)
   Genes: AAT2

20. aspartate kinase (No1) (r_0215No1)
   ATP + L-aspartate + 1.2237e-06 prot_I2H3G3 => 4-phospho-L-aspartate + ADP  (cytoplasm)
   Genes: HOM3

21. aspartate-semialdehyde dehydrogenase (r_0219), EC 1.2.1.11
   4-phospho-L-aspartate + H+ + NADPH => L-aspartate 4-semialdehyde + NADP(+) + phosphate  (cytoplasm)
   Genes: HOM2

22. homoserine dehydrogenase (NADH) (No1) (r_0546No1)
   H+ + L-aspartate 4-semialdehyde + NADH + 1.2302e-05 prot_I2H587 => L-homoserine + NAD  (cytoplasm)
   Genes: HOM6

23. homoserine O-trans-acetylase (r_0549), EC 2.3.1.31
   acetyl-CoA + L-homoserine => CoA + O-acetyl-L-homoserine  (cytoplasm)
   Genes: MET2

24. cystathionine gamma-synthase (r_0311), EC 2.5.1.48
   L-cysteine + O-acetyl-L-homoserine => acetate + H+ + L-cystathionine  (cytoplasm)
   Genes: STR2

25. cystathionine g-lyase (r_0310), EC 4.4.1.1
   H2O + L-cystathionine => 2-oxobutanoate + ammonium + L-cysteine  (cytoplasm)
   Genes: CYS3

26. O-succinylhomoserine lyase (L-cysteine) (r_0815), EC 4.4.1.1
   L-cysteine + O-succinyl-L-homoserine => H+ + L-cystathionine + succinate  (cytoplasm)
   Genes: YLL058W or YML082W or CYS3

27. O-succinylhomoserine lyase (L-cysteine) (reversible) (r_0815_REV), EC 4.4.1.1
   H+ + L-cystathionine + succinate => L-cysteine + O-succinyl-L-homoserine  (cytoplasm)
   Genes: YLL058W or YML082W or CYS3

28. O-acetylhomoserine (thiol)-lyase (r_0812), EC 2.5.1.47, 2.5.1.49
   methanethiol + O-acetyl-L-homoserine => acetate + H+ + L-methionine  (cytoplasm)
   Genes: MET17

29. methionine adenosyltransferase (No1) (r_0726No1)
   ATP + H2O + L-methionine + 7.21501e-10 prot_I2GXN7 => diphosphate + phosphate + S-adenosyl-L-methionine  (cytoplasm)
   Genes: SAM2

30. adenosylmethionine decarboxylase (r_0145), EC 4.1.1.50
   H+ + S-adenosyl-L-methionine => CO2 + S-adenosylmethioninamine  (cytoplasm)
   Genes: SPE2

31. spermidine synthase (r_1001), EC 2.5.1.16
   putrescine + S-adenosylmethioninamine => 5'-S-methyl-5'-thioadenosine + H+ + spermidine  (cytoplasm)
   Genes: SPE3

32. 5'-methylthioadenosine phosphorylase (r_0075), EC 2.4.2.28
   5'-S-methyl-5'-thioadenosine + phosphate => adenine + S-methyl-5-thio-alpha-D-ribose 1-phosphate  (cytoplasm)
   Genes: MEU1

33. spermine synthase (r_1002), EC 2.5.1.22
   S-adenosylmethioninamine + spermidine => 5'-S-methyl-5'-thioadenosine + H+ + spermine  (cytoplasm)
   Genes: SPE4

34. homocysteine S-methyltransferase (r_0544), EC 2.1.1.10
   L-homocysteine + S-adenosyl-L-methionine => H+ + L-methionine + S-adenosyl-L-homocysteine  (cytoplasm)
   Genes: MHT1 or SAM4

35. adenosylhomocysteinase (No1) (r_0144No1)
   H2O + S-adenosyl-L-homocysteine + 0.00035162 prot_I2H3Z5 => adenosine + L-homocysteine  (cytoplasm)
   Genes: SAH1

36. 5-methyltetrahydropteroyltriglutamate-homocysteine S-methyltransferase (r_0085), EC 2.1.1.14
   5-methyltetrahydropteroyltri-L-glutamic acid + L-homocysteine => L-methionine + tetrahydropteroyltri-L-glutamic acid  (cytoplasm)
   Genes: MET6

37. methionine synthase (r_0727), EC 2.1.1.14
   5-methyltetrahydrofolate + L-homocysteine => H+ + L-methionine + THF  (cytoplasm)
   Genes: MET6

38. cystathionine beta-synthase (No1) (r_0309No1)
   L-homocysteine + L-serine + 1.292e-05 prot_I2H4B3 => H2O + L-cystathionine  (cytoplasm)
   Genes: CYS4

39. O-acetylhomoserine (thiol)-lyase (r_0813), EC 2.5.1.47, 2.5.1.49
   hydrogen sulfide + O-acetyl-L-homoserine => acetate + H+ + L-homocysteine  (cytoplasm)
   Genes: MET17

40. homoserine dehydrogenase (NADP) (No1) (r_0547No1)
   H+ + L-aspartate 4-semialdehyde + NADPH + 1.2302e-05 prot_I2H587 => L-homoserine + NADP(+)  (cytoplasm)
   Genes: HOM6

41. aspartate transaminase (reversible) (No2) (r_0216_REVNo2)
   4.8393e-07 prot_I2H8S6 + pmet_r_0216_REV => 2-oxoglutarate + L-aspartate  (cytoplasm)
   Genes: AAT1

42. cysteine synthase (r_0312), EC 2.5.1.47, 2.5.1.49
   hydrogen sulfide + O-acetyl-L-serine => acetate + H+ + L-cysteine  (cytoplasm)
   Genes: MET17

43. L-serine deaminase (r_0689), EC 4.3.1.17, 4.3.1.19
   L-serine => ammonium + pyruvate  (cytoplasm)
   Genes: CHA1

44. L-threonine deaminase (r_0692), EC 4.3.1.17, 4.3.1.19
   L-threonine => 2-oxobutanoate + ammonium  (cytoplasm)
   Genes: CHA1

45. 2-oxo-4-methyl-3-carboxypentanoate decarboxylation (No1) (r_0030No1)
   (2S)-2-isopropyl-3-oxosuccinate [mitochondrion] + H+ [mitochondrion] + 2.2474e-07 prot_I2H598 [cytoplasm] => 4-methyl-2-oxopentanoate [mitochondrion] + CO2 [mitochondrion]
   Genes: BAT1

46. leucine transaminase (reversible) (No1) (r_0700_REVNo1)
   4-methyl-2-oxopentanoate [mitochondrion] + L-glutamate [mitochondrion] + 2.584e-07 prot_I2H598 [cytoplasm] => 2-oxoglutarate [mitochondrion] + L-leucine [mitochondrion]
   Genes: BAT1

47. isoleucine transaminase (No1) (r_0664No1)
   2-oxoglutarate [mitochondrion] + L-isoleucine [mitochondrion] + 2.584e-07 prot_I2H598 [cytoplasm] => (S)-3-methyl-2-oxopentanoate [mitochondrion] + L-glutamate [mitochondrion]
   Genes: BAT1

48. isoleucine transaminase (reversible) (No1) (r_0664_REVNo1)
   (S)-3-methyl-2-oxopentanoate [mitochondrion] + L-glutamate [mitochondrion] + 2.584e-07 prot_I2H598 [cytoplasm] => 2-oxoglutarate [mitochondrion] + L-isoleucine [mitochondrion]
   Genes: BAT1

49. L-erythro-4-hydroxyglutamate:2-oxoglutarate aminotransferase (No1) (r_0682No1)
   2-oxoglutarate [mitochondrion] + erythro-4-hydroxy-L-glutamic acid [mitochondrion] + 8.6266e-07 prot_I2H8S6 [cytoplasm] => 4-hydroxy-2-oxoglutarate [mitochondrion] + L-glutamate [mitochondrion]
   Genes: AAT1

50. aspartate transaminase (No1) (r_0217No1)
   L-glutamate [mitochondrion] + oxaloacetate [mitochondrion] + 4.8393e-07 prot_I2H8S6 [cytoplasm] => 2-oxoglutarate [mitochondrion] + L-aspartate [mitochondrion]
   Genes: AAT1

51. leucine transaminase (No1) (r_0700No1)
   2-oxoglutarate [mitochondrion] + L-leucine [mitochondrion] + 3.0933e-07 prot_I2H598 [cytoplasm] => 4-methyl-2-oxopentanoate [mitochondrion] + L-glutamate [mitochondrion]
   Genes: BAT1

52. valine transaminase, mitochondiral (reversible) (No1) (r_1088_REVNo1)
   3-methyl-2-oxobutanoate [mitochondrion] + L-glutamate [mitochondrion] + 2.584e-07 prot_I2H598 [cytoplasm] => 2-oxoglutarate [mitochondrion] + L-valine [mitochondrion]
   Genes: BAT1

53. valine transaminase, mitochondiral (No1) (r_1088No1)
   2-oxoglutarate [mitochondrion] + L-valine [mitochondrion] + 2.2474e-07 prot_I2H598 [cytoplasm] => 3-methyl-2-oxobutanoate [mitochondrion] + L-glutamate [mitochondrion]
   Genes: BAT1

54. purine-nucleoside phosphorylase (No1) (r_0943No1)
   nicotinamide ribose + phosphate + 4.9603e-06 prot_I2H207 + 4.9603e-06 prot_I2H2T7 + 4.9603e-06 prot_I2H5X6 => alpha-D-ribose 1-phosphate(2-) + H+ + nicotinamide  (cytoplasm)
   Genes: URH1 and MEU1 and PNP1

55. malate dehydrogenase (r_0713), EC 1.1.1.37
   (S)-malate + NAD => H+ + NADH + oxaloacetate  (mitochondrion)
   Genes: MDH1

56. malate dehydrogenase (reversible) (r_0713_REV), EC 1.1.1.37
   H+ + NADH + oxaloacetate => (S)-malate + NAD  (mitochondrion)
   Genes: MDH1

57. aspartate transaminase (No1) (r_0218No1)
   2-oxoglutarate [peroxisome] + L-aspartate [peroxisome] + 8.6266e-07 prot_I2H048 [cytoplasm] => L-glutamate [peroxisome] + oxaloacetate [peroxisome]
   Genes: AAT2

58. tyrosine transaminase (No1) (r_1065No1)
   3-(4-hydroxyphenyl)pyruvate [peroxisome] + L-glutamate [peroxisome] + 1.9841e-05 prot_I2H048 [cytoplasm] => 2-oxoglutarate [peroxisome] + L-tyrosine [peroxisome]
   Genes: AAT2

59. L-erythro-4-hydroxyglutamate:2-oxoglutarate aminotransferase (No1) (r_0683No1)
   2-oxoglutarate [peroxisome] + erythro-4-hydroxy-L-glutamic acid [peroxisome] + 8.6266e-07 prot_I2H048 [cytoplasm] => 4-hydroxy-2-oxoglutarate [peroxisome] + L-glutamate [peroxisome]
   Genes: AAT2

60. aspartate transaminase (reversible) (No1) (r_0218_REVNo1)
   L-glutamate [peroxisome] + oxaloacetate [peroxisome] + 4.8393e-07 prot_I2H048 [cytoplasm] => 2-oxoglutarate [peroxisome] + L-aspartate [peroxisome]
   Genes: AAT2

61. malate dehydrogenase, peroxisomal (reversible) (No1) (r_0715_REVNo1)
   H+ [peroxisome] + NADH [peroxisome] + oxaloacetate [peroxisome] + 6.101e-08 prot_I2H037 [cytoplasm] => (S)-malate [peroxisome] + NAD [peroxisome]
   Genes: MDH3

62. malate dehydrogenase, peroxisomal (No1) (r_0715No1)
   (S)-malate [peroxisome] + NAD [peroxisome] + 1.5432e-05 prot_I2H037 [cytoplasm] => H+ [peroxisome] + NADH [peroxisome] + oxaloacetate [peroxisome]
   Genes: MDH3

Genes: YER152C, BAT2, MEU1, MET6, SPE2, HOM2, CYS3, STR2, MET17, GSH1, MHT1, SAM4, MET2, CHA1, MDH1, MDH2, YLL058W, YML082W, SPE3, SPE4, BAT1, SAH1, HOM3, AAT2, AAT1, CYS4, GSH2, HOM6, MDH3, SAM2, URH1, PNP1